Pentose phosphate pathway in Leptospira hartskeerlii

Class: Carbohydrate degradation. Proteins placed by automatic annotation (unreviewed entries).

Sub-pathway: D-glyceraldehyde 3-phosphate and beta-D-fructose 6-phosphate from D-ribose 5-phosphate and D-xylulose 5-phosphate (non-oxidative stage)
Step 2 of 3: transaldolase (EC 2.2.1.2). Genes: fsa (CH357_13430, A0A2M9XC63)
  D-sedoheptulose 7-phosphate + D-glyceraldehyde 3-phosphate = D-erythrose 4-phosphate + beta-D-fructose 6-phosphate [RHEA:17053]
